# Vesicle trafficking > post-Golgi trafficking > vesicle tethering > Golgin-mediated tethering > golgin (GC2)

Organism: Medicago truncatula
Source: MapMan bin assignment (PLAZA 5.0)

Genes assigned to this bin (1):
- Medtr8g107060

Identifier: 22.3.4.10.4
Parent bin: Vesicle trafficking > post-Golgi trafficking > vesicle tethering > Golgin-mediated tethering
